EIF5A hypusination in Methanosalsum zhilinae DSM 4017

Class: Protein modification. Proteins placed by automatic annotation (unreviewed entries).

Member: deoxyhypusine synthase (EC 2.5.1.46). Genes: dys (Mzhil_1233, F7XLU3)
  [eIF5A protein]-L-lysine + spermidine = [eIF5A protein]-deoxyhypusine + propane-1,3-diamine [RHEA:33299]
